Clusters of the STRING functional association network
Organism: Oryzias latipes

Signaling by ALK, and Receptor-type tyrosine-protein phosphatase, carbonic anhydrase domain: H2M0K9_ORYLA, H2M2S3_ORYLA, LOC101162284, mdk, LOC101156784, ptprz1, alk, ptpe, ENSORLP00000043583, ENSORLP00000045191, ptn
Mixed, incl. Regulation of oligodendrocyte progenitor proliferation, and Receptor-type tyrosine-protein phosphatase, carbonic anhydrase domain: H2M0K9_ORYLA, H2M2S3_ORYLA, LOC101162284, ptpe, ENSORLP00000043583, ENSORLP00000045191
Pleiotrophin / midkine family, and Peptidyl-tyrosine autophosphorylation: mdk, LOC101156784, ptprz1, alk, ptn
Mixed, incl. Non-membrane spanning protein tyrosine kinase activity, and Phosphorylation of CD3 and TCR zeta chains: hck, H2LBZ6_ORYLA, LOC101158271, H2LR21_ORYLA, LOC105354747, foxg1, LOC101170569, LOC101155365, YES1, LOC101167902, LOC101162158, blk, LOC101163734, TNS3-2, LOC101162321, LOC101169671, LOC101169425, LOC101170171, LOC101174409, LOC101157019, LOC101162652, LOC101173952, pcdh9, LOC100125537, ctnnal1, matk, CSK, LOC105358711, LOC101162205, LOC111946735, LOC144996876, lck, LOC101167011, LOC101175223, LOC101159564, ENSORLP00000043554, LOC101161323, cd2, pag1, ctnnd1
Phosphorylation of CD3 and TCR zeta chains, and Non-membrane spanning protein tyrosine kinase activity: hck, H2LBZ6_ORYLA, LOC101158271, H2LR21_ORYLA, LOC105354747, foxg1, LOC101155365, LOC101167902, LOC101162158, blk, LOC101163734, LOC101169671, LOC101169425, LOC101170171, LOC101162652, LOC101173952, LOC100125537, matk, CSK, LOC105358711, LOC101162205, LOC111946735, LOC144996876, lck, LOC101175223, LOC101159564, ENSORLP00000043554, LOC101161323, cd2, pag1
Phosphorylation of CD3 and TCR zeta chains, and Non-membrane spanning protein tyrosine kinase activity: H2LBZ6_ORYLA, LOC101158271, H2LR21_ORYLA, LOC105354747, LOC101155365, LOC101167902, LOC101162158, blk, LOC101163734, LOC101169671, LOC101169425, LOC101170171, LOC101162652, LOC101173952, LOC100125537, matk, CSK, LOC101162205, LOC144996876, lck, LOC101175223, LOC101159564, LOC101161323, pag1
Phosphorylation of CD3 and TCR zeta chains, and Non-membrane spanning protein tyrosine kinase activity: H2LBZ6_ORYLA, LOC101158271, H2LR21_ORYLA, LOC105354747, LOC101167902, blk, LOC101163734, LOC101169671, LOC101170171, LOC101162652, LOC100125537, matk, CSK, LOC144996876, lck, LOC101175223, LOC101159564, LOC101161323, pag1
Mixed, incl. CSK-like, SH2 domain, and PTK6 Down-Regulation: LOC101167902, LOC101169671, LOC101162652, matk, CSK, lck, pag1
Mixed, incl. CD3 protein, epsilon/gamma/delta subunit, and SYK/ZAP-70, N-terminal SH2 domain: H2LR21_ORYLA, LOC105354747, LOC101170171, LOC100125537, LOC144996876, LOC101175223, LOC101161323
Signal-transducing adaptor protein STAP1/STAP2, and PTK6 Down-Regulation: LOC101155365, LOC101162158, LOC101169425, LOC101173952, LOC101162205
Mixed, incl. KIND domain, and Linker histone H1/H5: plekha2, H2M8F2_ORYLA, ENSORLP00000028728, ptpn13, LOC101161669
Mixed, incl. Fyn/Yrk, SH3 domain, and Tyrosine-protein kinase Yes, SH3 domain: LOC101170569, YES1, TNS3-2, LOC101162321, LOC101174409, LOC101157019, pcdh9, ctnnal1, LOC101167011, ctnnd1
Fyn/Yrk, SH3 domain, and Tyrosine-protein kinase Yes, SH3 domain: YES1, LOC101162321, LOC101157019, LOC101167011, ctnnd1
Mixed, incl. Small GTPase, Ras-type, and MAP2K and MAPK activation: LOC101156149, LOC101169945, map2k5, spred3, SPRED2, rasgrf2, rasa3, map2k2, LOC101163063, LOC101167529, RAP2B, map2k1, LOC101167472, rasa1, LOC101167287, hras, raf1, LOC101171042, apbb1ip, RASAL1, H2MJT0_ORYLA, shoc2, rgl1, araf, LOC101157335, H2MST1_ORYLA, LOC101172864, mras, ralgds, Nf1, rap2c, rap1gap2, spred1, rapgef2, LOC101157651, LOC101154954, ENSORLP00000030068, LOC101157118, ENSORLP00000030507, lrrc7, kras, LOC101174431, CSDE1, braf, rras2, ksr2, LOC101158694, ENSORLP00000037708, RAP2A, LOC105358735, ENSORLP00000039360, LOC101163992, LOC101167252, rapgef6, RASGRF1, LOC101171247, LOC101164795, ksr1
Mixed, incl. Small GTPase, Ras-type, and Negative feedback regulation of MAPK pathway: LOC101156149, LOC101169945, map2k5, rasgrf2, map2k2, LOC101163063, LOC101167529, RAP2B, map2k1, LOC101167472, LOC101167287, raf1, LOC101171042, apbb1ip, shoc2, rgl1, araf, LOC101157335, H2MST1_ORYLA, LOC101172864, mras, ralgds, rap2c, rap1gap2, rapgef2, LOC101157651, LOC101157118, ENSORLP00000030507, lrrc7, kras, LOC101174431, CSDE1, braf, rras2, ksr2, LOC101158694, ENSORLP00000037708, RAP2A, ENSORLP00000039360, LOC101163992, rapgef6, RASGRF1, LOC101171247, LOC101164795, ksr1
Mixed, incl. Small GTPase, Ras-type, and Negative feedback regulation of MAPK pathway: LOC101156149, LOC101169945, map2k5, rasgrf2, map2k2, LOC101163063, LOC101167529, map2k1, LOC101167472, LOC101167287, raf1, LOC101171042, apbb1ip, shoc2, rgl1, araf, LOC101157335, LOC101172864, mras, ralgds, rap2c, rapgef2, LOC101157651, LOC101157118, lrrc7, kras, LOC101174431, CSDE1, braf, rras2, ksr2, LOC101158694, ENSORLP00000037708, ENSORLP00000039360, rapgef6, RASGRF1, LOC101171247, ksr1
MAP2K and MAPK activation, and Signalling to ERK5: LOC101156149, map2k5, map2k2, LOC101163063, LOC101167529, map2k1, LOC101167472, LOC101167287, raf1, apbb1ip, rgl1, araf, LOC101157335, LOC101172864, ralgds, LOC101157651, LOC101157118, kras, CSDE1, braf, ksr2, ENSORLP00000037708, rapgef6, LOC101171247, ksr1
Mixed, incl. Negative feedback regulation of MAPK pathway, and Growth plate cartilage morphogenesis: LOC101156149, map2k5, map2k2, LOC101163063, LOC101167529, map2k1, LOC101167287, raf1, apbb1ip, araf, LOC101172864, LOC101157651, kras, braf, ksr2, ENSORLP00000037708, rapgef6, LOC101171247, ksr1
Negative feedback regulation of MAPK pathway, and Signalling to ERK5: LOC101156149, map2k5, map2k2, map2k1, LOC101167287, raf1, araf, LOC101157651, kras, braf, ksr1
Negative feedback regulation of MAPK pathway: map2k2, map2k1, raf1, araf, kras, braf
Small GTPase, Ras-type, and Guanine nucleotide exchange factor for Ras-like GTPases: LOC101169945, rasgrf2, shoc2, mras, rap2c, rapgef2, lrrc7, LOC101174431, rras2, LOC101158694, RASGRF1
Regulation of NMDA receptor activity, and Regulation of glial cell migration: rasgrf2, LOC101174431, rras2, LOC101158694, RASGRF1
Mixed, incl. Negative regulation of axon regeneration, and Zinc finger, MYND-type: smyd4, prdm4, ENSORLP00000029979, rtn4rl1, ENSORLP00000039559
Ras-related protein Rap2, and Rap1 signalling: RAP2B, H2MST1_ORYLA, ENSORLP00000030507, RAP2A, LOC101163992
c-Kit-binding domain, and Ras GTPase-activating protein: SPRED2, rasa3, rasa1, hras, RASAL1, H2MJT0_ORYLA, Nf1, spred1, LOC101154954, LOC105358735, LOC101167252
Gamma-aminobutyric acid secretion, and Activation of RAS in B cells: rasa1, hras, H2MJT0_ORYLA, Nf1, spred1, LOC101154954
Mixed, incl. Guanylate kinase, conserved site, and STIMATE family: LOC101155178, LOC101155954, LOC101160155, stimate-2, LOC101171826, LRIT2, myom1, ripk4, habp2, col22a1, LOC101171412, LOC101164589, LOC101172298, LOC101169237, LOC101155315, lrit3, LOC105356758, PTK7, ntng1, map3k7cl, ENSORLP00000032656, LOC105354474, rhbdl3, LOC101159504, rerg, ENSORLP00000041147, rergl, ENSORLP00000042507, eef2k
Mixed, incl. STIMATE family, and Ras family: LOC101155178, LOC101155954, stimate-2, LRIT2, myom1, ripk4, habp2, col22a1, LOC101172298, LOC101155315, lrit3, LOC105356758, PTK7, ntng1, map3k7cl, ENSORLP00000032656, ENSORLP00000041147, rergl
Mixed, incl. Regulation of neuron projection arborization, and Sarcomere organization: LOC101155954, LRIT2, ripk4, habp2, col22a1, LOC101155315, lrit3, LOC105356758, PTK7, ntng1, ENSORLP00000032656, ENSORLP00000041147
Mixed, incl. Endothelial cell morphogenesis, and Death domain: ripk4, habp2, col22a1, LOC105356758, ENSORLP00000032656
Mixed, incl. Negative regulation of glutamate metabolic process, and Peptidase S54, rhomboid, metazoan: LOC101160155, LOC101169237, LOC105354474, rhbdl3, LOC101159504
Mixed, incl. Supercoiled DNA binding, and Domain with conserved PWWP motif: LOC101162301, kmt2b, H2N1M3_ORYLA, H2N2X6_ORYLA, HDGFL3, LOC101157666, LOC101161079, LOC105357989, kncn, hdgf, LOC101165555, LOC105354904
Ephrin receptor signaling pathway, and Regulation of protein autoubiquitination: LOC101170351, adamts6, hic2, LOC101160196, LOC101172801, LOC101171316, LOC101170009, epha4, LOC101169846, LOC101171817, epha5, LOC101167394, sash1, SAMD5, LOC101166170, LOC101160266, epha3, LOC101173092, LOC101165974, LOC101156311, LOC101158510, LOC101160423, efna1, LOC101174773, ENSORLP00000029055, LOC101175360, LOC111947159, LOC101154942, SAMD5-2, epha8, LOC111948169, ENSORLP00000036607, syn2, LOC101155840, LOC101159120, LOC101168573, EPHA6, EFNA5, efna3, ephb4, efnb1
Mixed, incl. Supercoiled DNA binding, and HTH CenpB-type DNA-binding domain: kmt2b, H2N1M3_ORYLA, H2N2X6_ORYLA, HDGFL3, LOC101157666, LOC105357989, hdgf
Ephrin receptor signaling pathway: adamts6, LOC101160196, LOC101172801, LOC101171316, LOC101170009, epha4, LOC101169846, epha5, LOC101166170, LOC101160266, epha3, LOC101173092, LOC101165974, LOC101156311, LOC101158510, LOC101160423, efna1, LOC101174773, ENSORLP00000029055, LOC101175360, LOC101154942, epha8, LOC111948169, syn2, LOC101155840, LOC101159120, LOC101168573, EPHA6, EFNA5, efna3, ephb4, efnb1
Ephrin receptor signaling pathway: LOC101160196, LOC101172801, LOC101171316, epha4, LOC101169846, LOC101166170, LOC101160266, epha3, LOC101173092, LOC101165974, LOC101156311, LOC101158510, LOC101160423, efna1, LOC101174773, ENSORLP00000029055, LOC101175360, LOC101154942, epha8, LOC111948169, LOC101159120, EPHA6, EFNA5, efna3, ephb4, efnb1
Ephrin receptor signaling pathway: LOC101160196, LOC101172801, LOC101171316, epha4, epha3, LOC101173092, LOC101165974, LOC101156311, LOC101158510, LOC101160423, efna1, LOC101174773, ENSORLP00000029055, LOC101175360, LOC101154942, epha8, LOC111948169, LOC101159120, EFNA5, efna3, efnb1
Ephrin, and Transmembrane-ephrin receptor activity: LOC101160196, LOC101171316, epha3, LOC101173092, LOC101156311, LOC101158510, LOC101160423, LOC101174773, LOC101154942, epha8, LOC111948169, LOC101159120, EFNA5, efna3, efnb1
Ephrin, and Transmembrane-ephrin receptor activity: LOC101160196, LOC101173092, LOC101158510, LOC101174773, EFNA5
Ephrin, conserved site, and GPI-linked ephrin receptor activity: LOC101171316, LOC101156311, epha8, LOC101159120, efna3, efnb1
